Guanine degradation in Ciceribacter ferrooxidans

Class: Purine metabolism. Proteins placed by automatic annotation (unreviewed entries).

Sub-pathway: xanthine from guanine
Step 1 of 1: guanine deaminase (EC 3.5.4.3). Genes: guaD (EUU22_12125, A0A4Q2T451)
  guanine + H2O + H(+) = xanthine + NH4(+) [RHEA:14665]
